Isomerases: cis-trans-isomerases (EC 5.2) in the metabolic network rhea_ORYSJ of Oryza sativa subsp. japonica (Rice)

- beta-carotene isomerase: 9-cis-beta-carotene <=> all-trans-beta-carotene [generic compartment 1]. Genes: LOC107276001. EC 5.2.1.14
